Acetyl-CoA biosynthesis in Petrotoga mobilis SJ95

Class: Metabolic intermediate biosynthesis. Proteins placed by automatic annotation (unreviewed entries).

Sub-pathway: acetyl-CoA from acetate
Step 1 of 2: acetate kinase (EC 2.7.2.1). Genes: ackA (Pmob_0732, A9BFW0), ackA (Pmob_0647, A9BJG4)
  acetate + ATP = acetyl phosphate + ADP [RHEA:11352]
